Glycolysis in Pantoea ananatis LMG 20103

Genome GCF_000025405.2 (Gammaproteobacteria); 13 of 18 orthologous groups present.

- Glk, Glucokinase (COG0837; EC 2.7.1.2): PANA_RS13905 (WP_014594240.1, 321 aa)
  D-glucose + ATP = D-glucose 6-phosphate + ADP + H(+)
- Pgi, Glucose-6-phosphate isomerase (COG0166; EC 5.3.1.9): PANA_RS01340 (WP_014606951.1, 548 aa)
  alpha-D-glucose 6-phosphate = beta-D-fructose 6-phosphate
- OxdD, Oxalate decarboxylase/archaeal phosphoglucose isomerase (COG2140; EC 5.3.1.9): PANA_RS07995 (WP_022623574.1, 402 aa)
  alpha-D-glucose 6-phosphate = beta-D-fructose 6-phosphate
- PfkA, 6-phosphofructokinase, ATP- or PPi-dependent (COG0205; EC 2.7.1.11;EC 2.7.1.90): PANA_RS09480 (WP_014593680.1, 326 aa), PANA_RS19675 (WP_006121288.1, 320 aa)
  beta-D-fructose 6-phosphate + ATP = beta-D-fructose 1,6-bisphosphate + ADP + H(+); beta-D-fructose 6-phosphate + diphosphate = beta-D-fructose 1,6-bisphosphate + phosphate + H(+)
- RbsK, 6-phosphofructokinase, ribokinase family (COG0524; EC 2.7.1.11): PANA_RS00015 (WP_014594922.1, 309 aa), PANA_RS00370 (WP_013023983.1, 317 aa), PANA_RS00705 (WP_013024045.1, 310 aa), PANA_RS01755 (WP_013024230.1, 305 aa), PANA_RS02650 (WP_013024405.1, 293 aa), PANA_RS02815 (WP_013024438.1, 398 aa), PANA_RS03275 (WP_013024527.1, 305 aa), PANA_RS05300 (WP_029568497.1, 433 aa), PANA_RS07850 (WP_041457571.1, 326 aa), PANA_RS09570 (WP_013025754.1, 285 aa), PANA_RS12075 (WP_013026258.1, 350 aa), PANA_RS14185 (WP_013026668.1, 319 aa), PANA_RS17745 (WP_013027367.1, 298 aa), PANA_RS18960 (WP_014604825.1, 639 aa)
  beta-D-fructose 6-phosphate + ATP = beta-D-fructose 1,6-bisphosphate + ADP + H(+)
- Fba, Fructose bisphosphate aldolase, class II (COG0191; EC 4.1.2.13): PANA_RS09495 (WP_014605870.1, 280 aa), PANA_RS12080 (WP_013026259.1, 286 aa), PANA_RS16245 (WP_013027074.1, 359 aa), PANA_RS17075 (WP_041458031.1, 286 aa)
  beta-D-fructose 1,6-bisphosphate = D-glyceraldehyde 3-phosphate + dihydroxyacetone phosphate
- FbaB, Fructose bisphosphate aldolase, class IA (COG1830; EC 4.1.2.13): PANA_RS02960 (WP_041457461.1, 269 aa)
  beta-D-fructose 1,6-bisphosphate = D-glyceraldehyde 3-phosphate + dihydroxyacetone phosphate
- TpiA, Triosephosphate isomerase (COG0149; EC 5.3.1.1): PANA_RS19660 (WP_041457862.1, 255 aa)
  D-glyceraldehyde 3-phosphate = dihydroxyacetone phosphate
- GapA, Glyceraldehyde-3-phosphate dehydrogenase (COG0057; EC 1.2.1.12): PANA_RS10735 (WP_014593833.1, 332 aa), PANA_RS16255 (WP_013027076.1, 339 aa)
  D-glyceraldehyde 3-phosphate + phosphate + NAD(+) = (2R)-3-phospho-glyceroyl phosphate + NADH + H(+)
- Pgk, 3-phosphoglycerate kinase (COG0126; EC 2.7.2.3): PANA_RS16250 (WP_013027075.1, 387 aa)
  (2R)-3-phosphoglycerate + ATP = (2R)-3-phospho-glyceroyl phosphate + ADP
- GpmA, Phosphoglycerate mutase, BPG-dependent (COG0588; EC 5.4.2.11): PANA_RS06175 (WP_013025088.1, 250 aa)
  (2R)-2-phosphoglycerate = (2R)-3-phosphoglycerate
- Eno, Enolase (COG0148; EC 4.2.1.11): PANA_RS15615 (WP_013026946.1, 431 aa)
  (2R)-2-phosphoglycerate = phosphoenolpyruvate + H2O
- PykF, Pyruvate kinase (COG0469; EC 2.7.1.40): PANA_RS08780 (WP_013025600.1, 470 aa), PANA_RS11140 (WP_013026070.1, 480 aa)
  pyruvate + ATP = phosphoenolpyruvate + ADP + H(+)
Not found in this genome: Hxk (COG5026), Pfk2 (COG4809), Fba1 (COG3588), GpmI (COG0696), ApgM (COG3635)
